# Lipid metabolism > lipid degradation > fatty acid degradation > alternative beta-oxidation

Organism: Triticum turgidum
Source: MapMan bin assignment (PLAZA 5.0)

Lipid metabolism > lipid degradation > fatty acid degradation > alternative beta-oxidation > monofunctional enoyl-CoA hydratase (2):
TRITD5Bv1G178570, TRITD5Av1G188300

Lipid metabolism > lipid degradation > fatty acid degradation > alternative beta-oxidation > monofunctionial hydroxyacyl-CoA dehydrogenase (2):
TRITD2Av1G029470, TRITD2Bv1G038790

Identifier: 5.7.3.3
Parent bin: Lipid metabolism > lipid degradation > fatty acid degradation
Child terms with annotated genes: Lipid metabolism > lipid degradation > fatty acid degradation > alternative beta-oxidation > monofunctional enoyl-CoA hydratase (2); Lipid metabolism > lipid degradation > fatty acid degradation > alternative beta-oxidation > monofunctionial hydroxyacyl-CoA dehydrogenase (2)
